Organism: Bacteroides acidifaciens. Proteins placed by automatic annotation (unreviewed entries).

Sub-pathway: FMN from riboflavin (ATP route)
Step 1 of 1: riboflavin kinase (EC 2.7.1.26); FAD synthase (EC 2.7.7.2). Genes: E5356_14065 (A0A4S2AJ14)
  riboflavin + ATP = FMN + ADP + H(+) [RHEA:14357]
  FMN + ATP + H(+) = FAD + diphosphate [RHEA:17237]

Pathway: FMN biosynthesis (cofactor biosynthesis) in Bacteroides acidifaciens.
